Lipoprotein biosynthesis (signal peptide cleavage) in Melaminivora suipulveris

Class: Protein modification. Proteins placed by automatic annotation (unreviewed entries).

Other members. Genes: lspA (C6568_03660, A0A2R3Q9I6), lspA (C6568_05595, A0A2R3QAI0)
